Phenylalanine metabolism - Vallitalea guaymasensis
KEGG pathway vgu00360
Organism: Vallitalea guaymasensis (Prokaryotes > Bacteria > Clostridia > Vallitalea)
The steps and any description are KEGG's general ones. This genome's genes are matched to them by orthology.
Class: Metabolism > Amino acid metabolism

## Reactions
Phenylacetic acid => Phenylacetyl-CoA. ATP + Phenylacetic acid + CoA <=> AMP + Diphosphate + Phenylacetyl-CoA (R02539, EC 6.2.1.30). Catalysed by phenylacetate-CoA ligase: HYG85_14720, HYG85_14735.
(3S)-3-Hydroxyadipyl-CoA => 3-Oxoadipyl-CoA. (3S)-3-Hydroxyadipyl-CoA + NAD+ <=> 3-Oxoadipyl-CoA + NADH + H+ (R06941, EC 1.1.1.157). Catalysed by 3-hydroxybutyryl-CoA dehydrogenase: HYG85_05630.
trans-Cinnamate => Phenylpropanoate. Phenylpropanoate + NAD+ <=> trans-Cinnamate + NADH + H+ (R02252, EC 1.3.1.31). Catalysed by 2-enoate reductase: HYG85_02035, HYG85_05865, HYG85_13000.
Phenylpyruvate <=> L-Phenylalanine. L-Phenylalanine + 2-Oxoglutarate <=> Phenylpyruvate + L-Glutamate (R00694, EC 2.6.1.1, 2.6.1.9). Catalysed by aspartate aminotransferase: HYG85_23980; histidinol-phosphate aminotransferase: HYG85_00530, hisC (HYG85_22415).
2-Phenylacetamide => Phenylacetic acid. 2-Phenylacetamide + H2O <=> Phenylacetic acid + Ammonia (R02540, EC 3.5.1.4). Catalysed by amidase: HYG85_19960.
